Organism: Montanilutibacter psychrotolerans. Proteins placed by automatic annotation (unreviewed entries).

Sub-pathway: lipid IV(A) from (3R)-3-hydroxytetradecanoyl-[acyl-carrier-protein] and UDP-N-acetyl-alpha-D-glucosamine
Step 1 of 6: acyl-[acyl-carrier-protein]--UDP-N-acetylglucosamine O-acyltransferase (EC 2.3.1.129). Genes: lpxA (EER27_16490, A0A3M8SRB0)
  a (3R)-hydroxyacyl-[ACP] + UDP-N-acetyl-alpha-D-glucosamine = a UDP-3-O-[(3R)-3-hydroxyacyl]-N-acetyl-alpha-D-glucosamine + holo-[ACP] [RHEA:67812]
Step 2 of 6: UDP-3-O-acyl-N-acetylglucosamine deacetylase (EC 3.5.1.108). Genes: lpxC (EER27_07790, A0A3M8SZF5)
  a UDP-3-O-[(3R)-3-hydroxyacyl]-N-acetyl-alpha-D-glucosamine + H2O = a UDP-3-O-[(3R)-3-hydroxyacyl]-alpha-D-glucosamine + acetate [RHEA:67816]
Step 4 of 6: UDP-2,3-diacylglucosamine diphosphatase (EC 3.6.1.54). Genes: lpxH (EER27_16380, A0A3M8SSW6)
  UDP-2-N,3-O-bis[(3R)-3-hydroxytetradecanoyl]-alpha-D-glucosamine + H2O = 2-N,3-O-bis[(3R)-3-hydroxytetradecanoyl]-alpha-D-glucosaminyl 1-phosphate + UMP + 2 H(+) [RHEA:25213]
Step 6 of 6: tetraacyldisaccharide 4'-kinase (EC 2.7.1.130). Genes: lpxK (EER27_11855, A0A3M8SPF2)
  a lipid A disaccharide + ATP = a lipid IVA + ADP + H(+) [RHEA:67840]

Pathway: lipid IV(A) biosynthesis (glycolipid biosynthesis) in Montanilutibacter psychrotolerans.
